A KEGG organism pathway
Organism: Aotus nancymaae (Ma's night monkey) (Eukaryotes > Animals > Mammals > Primates)
Genes are placed on KEGG's reference pathway by orthology. The organism may not use every step.

## Interactions and regulation (reference wiring, genes placed by orthology)
* PTPRC activates HCK/LYN by dephosphorylation.
* HCK/LYN activates FCGR1A, FCGR2A, 105715307 [FCGR3] and GAB2 by phosphorylation.
* GAB2 binds PIK3CB group (PIK3CB, PIK3CA, PIK3CD, PIK3R3, PIK3R2, PIK3R1).
* PIK3CB group activates PLCG1/PLCG2 by binding.
* PIK3CB group indirectly activates the complex of DNM2 + BIN1/AMPH.
* PIK3CB group activates Phosphatidylinositol-3,4,5-trisphosphate.
* Phosphatidylinositol-3,4,5-trisphosphate binds PLCG1/PLCG2.
* Phosphatidylinositol-3,4,5-trisphosphate activates PLD2/PLD1 and AKT3/AKT2/AKT1.
* Phosphatidylinositol-3,4,5-trisphosphate indirectly activates MYO10.
* AKT3/AKT2/AKT1 activates RPS6KB1/RPS6KB2/105707993 [RPS6KB].
* PLCG1/PLCG2 activates D-myo-Inositol 1,4,5-trisphosphate and Diacylglycerol.
* Diacylglycerol activates PRKCD/PRKCE.
* PRKCD/PRKCE inhibits MARCKS/MARCKSL1 by phosphorylation.
* PRKCD/PRKCE activates RAF1 and PLA2G6.
* RAF1 activates MAP2K1 by phosphorylation.
* MAP2K1 activates MAPK3/MAPK1 by phosphorylation.
* MAPK3/MAPK1 activates PLA2G4F group (PLA2G4F, PLA2G4A, PLA2G4D, PLA2G4E, PLA2G4B).
* PLA2G4F group activates Arachidonate.
* PLA2G6 activates Arachidonate.
* PLD2/PLD1 activates SPHK1/SPHK2.
* PLD2/PLD1 activates Phosphatidate.
* Phosphatidate activates PIP5K1C/PIP5K1B/PIP5K1A and PLPP2/PLPP3/PLPP1.
* PLPP2/PLPP3/PLPP1 activates Diacylglycerol.
* PIP5K1C/PIP5K1B/PIP5K1A activates 1-Phosphatidyl-D-myo-inositol 4,5-bisphosphate.
* 1-Phosphatidyl-D-myo-inositol 4,5-bisphosphate binds SCIN/GSN (indirect effect).
* 1-Phosphatidyl-D-myo-inositol 4,5-bisphosphate activates WAS.
* WAS activates ACTR2 group (ACTR2, ACTR3B, ACTR3, ARPC5, ARPC5L, ARPC4, ARPC3, ARPC1B, ARPC1A, ARPC2, 105729096 [ARPC5], 105732437 [ARPC5], 110567717 [ARPC5], 135268292 [ARPC5], 105713189 [ARPC3], 105730657 [ARPC3], 135268393 [ARPC3], 135270220 [ARPC3], 105705722 [ARPC1A_B]).
* SPHK1/SPHK2 activates Sphingosine 1-phosphate.
* 105715307 [FCGR3] binds SYK.
* 105715307 [FCGR3] binds CRK/CRKL (indirect effect).
* SYK activates PIK3CB group and PLCG1/PLCG2 by phosphorylation.
* SYK indirectly activates PLD2/PLD1, ARF6 and VAV1/VAV2/VAV3.
* ARF6 activates PLD2/PLD1 and PIP5K1C/PIP5K1B/PIP5K1A.
* VAV1/VAV2/VAV3 activates RAC1/RAC2.
* VAV1/VAV2/VAV3 indirectly activates CDC42/105706998 [CDC42]/105710938 [CDC42].
* CDC42/105706998 [CDC42]/105710938 [CDC42] activates the complex of WAS + VASP.
* RAC1/RAC2 activates PIP5K1C/PIP5K1B/PIP5K1A and PAK1.
* RAC1/RAC2 indirectly activates WASF1/WASF2/WASF3 and ARF6.
* WASF1/WASF2/WASF3 activates ACTR2 group.
* PAK1 activates LIMK1/LIMK2 by phosphorylation.
* LIMK1/LIMK2 inhibits CFL1 group (CFL1, CFL2, 105709929 [CFL], 105723940 [CFL]) by phosphorylation.
* CRK/CRKL activates DOCK1 by binding.
* DOCK1 activates RAC1/RAC2.
* FCGR2A binds SYK.
* FCGR2A binds CRK/CRKL (indirect effect).
* FCGR1A binds SYK.
* FCGR1A binds CRK/CRKL (indirect effect).
* FCGR2B/105732474 [FCGR2B] binds INPP5D/INPPL1.
* LAT binds PIK3CB group.
* Calcium cation activates PRKCA/PRKCB/PRKCG and SCIN/GSN.
* PRKCA/PRKCB/PRKCG activates PLA2G6 and NCF1.
* ASAP2/ASAP3/ASAP1 activates ARF6.

## Genes
* PIP5K1C (105705843): (RefSeq) phosphatidylinositol 4-phosphate 5-kinase type-1 gamma isoform X3 [K00889; EC 2.7.1.68]
* PIP5K1B (105718061): (RefSeq) phosphatidylinositol 4-phosphate 5-kinase type-1 beta isoform X1 [K00889; EC 2.7.1.68]
* PIP5K1A (105724243): (RefSeq) phosphatidylinositol 4-phosphate 5-kinase type-1 alpha isoform X1 [K00889; EC 2.7.1.68]
* PIK3CB (105716473): phosphatidylinositol 4,5-bisphosphate 3-kinase catalytic subunit beta isoform isoform X1 [K00922; EC 2.7.1.153]
* PIK3CA (105730820): phosphatidylinositol 4,5-bisphosphate 3-kinase catalytic subunit alpha isoform isoform X1 [K00922; EC 2.7.1.153]
* PIK3CD (105731758): phosphatidylinositol 4,5-bisphosphate 3-kinase catalytic subunit delta isoform isoform X1 [K00922; EC 2.7.1.153]
* PLPP2 (105709354): phospholipid phosphatase [K01080; EC 3.1.3.4, 3.1.3.113, 3.1.3.114, 3.1.3.115]
* PLPP3 (105710363): phospholipid phosphatase [K01080; EC 3.1.3.4, 3.1.3.113, 3.1.3.114, 3.1.3.115]
* PLPP1 (105720664): phospholipid phosphatase [K01080; EC 3.1.3.4, 3.1.3.113, 3.1.3.114, 3.1.3.115]
* PLD2 (105722840): (RefSeq) phospholipase D2 isoform X1 [K01115; EC 3.1.4.4]
* PLD1 (105727066): (RefSeq) phospholipase D1 isoform X1 [K01115; EC 3.1.4.4]
* PLCG1 (105719128): 1-phosphatidylinositol 4,5-bisphosphate phosphodiesterase gamma-1 [K01116; EC 3.1.4.11]
* PIK3R3 (105705018): phosphatidylinositol 3-kinase regulatory subunit gamma isoform X1 [K02649]
* PIK3R2 (105711016): phosphatidylinositol 3-kinase regulatory subunit beta isoform X1 [K02649]
* PIK3R1 (105723946): phosphatidylinositol 3-kinase regulatory subunit alpha isoform X1 [K02649]
* PRKCA (105718208): protein kinase C alpha type isoform X3 [K02677; EC 2.7.11.13]
* INPP5D (105704684): (RefSeq) phosphatidylinositol 3,4,5-trisphosphate 5-phosphatase 1 isoform X1 [K03084; EC 3.1.3.86]
* RAF1 (105730825): RAF proto-oncogene serine/threonine-protein kinase [K04366; EC 2.7.11.1]
* MAP2K1 (105718717): mitogen-activated protein kinase kinase 1 [K04368; EC 2.7.12.2]
* MAPK3 (105725499): mitogen-activated protein kinase 1/3 [K04371; EC 2.7.11.24]
* MAPK1 (105726903): mitogen-activated protein kinase 1/3 [K04371; EC 2.7.11.24]
* RAC1 (105719418): (RefSeq) ras-related C3 botulinum toxin substrate 1 isoform X1 [K04392]
* 105706998: cell division control protein 42 homolog [K04393]
* CDC42 (105708566): (RefSeq) cell division control protein 42 homolog isoform X2 [K04393]
* 105710938: cell division control protein 42 homolog [K04393]
* PAK1 (105728987): (RefSeq) serine/threonine-protein kinase PAK 1 [K04409; EC 2.7.11.1]
* CRK (105714391): C-crk adapter molecule crk [K04438]
* CRKL (105726923): C-crk adapter molecule crk [K04438]
* AKT3 (105711102): RAC serine/threonine-protein kinase [K04456; EC 2.7.11.1]
* AKT2 (105723415): RAC serine/threonine-protein kinase [K04456; EC 2.7.11.1]
* AKT1 (105730139): RAC serine/threonine-protein kinase [K04456; EC 2.7.11.1]
* 105707993: ribosomal protein S6 kinase beta [K04688; EC 2.7.11.1]
* RPS6KB1 (105712459): ribosomal protein S6 kinase beta [K04688; EC 2.7.11.1]
* RPS6KB2 (105717614): ribosomal protein S6 kinase beta [K04688; EC 2.7.11.1]
* SPHK1 (105718098): sphingosine kinase [K04718; EC 2.7.1.91]
* SPHK2 (105722532): sphingosine kinase [K04718; EC 2.7.1.91]
* VAV1 (105705814): guanine nucleotide exchange factor VAV [K05730]
* VAV2 (105712187): guanine nucleotide exchange factor VAV [K05730]
* VAV3 (105726779): guanine nucleotide exchange factor VAV [K05730]
* LIMK1 (105714916): LIM domain kinase 1 [K05743; EC 2.7.11.1]
* LIMK2 (105730266): LIM domain kinase 2 [K05744; EC 2.7.11.1]
* WAS (105730433): (RefSeq) actin nucleation-promoting factor WAS isoform X3 [K05747]
* WASF2 (105708425): WAS protein family, member 2 [K05748]
* WASF1 (105707464): WAS protein family, member 1 [K05753]
* ARPC5 (105711593): (RefSeq) actin-related protein 2/3 complex subunit 5 isoform X1 [K05754]
* ARPC5L (105721044): (RefSeq) actin-related protein 2/3 complex subunit 5-like protein [K05754]
* 105729096: actin-related protein 2/3 complex subunit 5-like protein [K05754]
* 105732437: actin-related protein 2/3 complex subunit 5-like protein [K05754]
* 110567717: actin-related protein 2/3 complex subunit 5-like protein [K05754]
* 135268292: actin-related protein 2/3 complex subunit 5-like protein [K05754]
* ARPC4 (105730434): (RefSeq) actin-related protein 2/3 complex subunit 4 isoform X1 [K05755]
* 105713189: actin-related protein 2/3 complex subunit 3-like [K05756]
* ARPC3 (105728624): (RefSeq) actin-related protein 2/3 complex subunit 3 isoform X1 [K05756]
* 105730657: actin-related protein 2/3 complex subunit 3-like [K05756]
* 135268393: actin-related protein 2/3 complex subunit 3-like [K05756]
* 135270220: actin-related protein 2/3 complex subunit 3-like [K05756]
* 105705722: LOW QUALITY PROTEIN: actin-related protein 2/3 complex subunit 1B-like [K05757]
* ARPC1B (105719404): (RefSeq) actin-related protein 2/3 complex subunit 1B isoform X1 [K05757]
* ARPC1A (105719441): (RefSeq) actin-related protein 2/3 complex subunit 1A [K05757]
* ARPC2 (105712762): (RefSeq) actin-related protein 2/3 complex subunit 2 [K05758]
* 105709929: cofilin-1-like [K05765]
* 105723940: cofilin-1-like [K05765]
* CFL1 (105724409): (RefSeq) cofilin-1 isoform X2 [K05765]
* CFL2 (105728450): (RefSeq) cofilin-2 isoform X1 [K05765]
* SCIN (105716164): gelsolin [K05768]
* GSN (105721244): gelsolin [K05768]
* LYN (105724895): (RefSeq) tyrosine-protein kinase Lyn isoform X1 [K05854; EC 2.7.10.2]
* SYK (105730788): spleen tyrosine kinase [K05855; EC 2.7.10.2]
* PLCG2 (105726497): 1-phosphatidylinositol 4,5-bisphosphate phosphodiesterase gamma-2 [K05859; EC 3.1.4.11]
* PRKCD (105722920): protein kinase C delta type [K06068; EC 2.7.11.13]
* WASF3 (105709718): WAS protein family, member 3 [K06083]
* VASP (105713076): vasodilator-stimulated phosphoprotein [K06274]
* 105715307: low affinity immunoglobulin gamma Fc region receptor III-A-like isoform X1 [K06463]
* FCGR2A (105715309): (RefSeq) low affinity immunoglobulin gamma Fc region receptor II-a isoform X1 [K06472]
* PTPRC (105722214): receptor-type tyrosine-protein phosphatase C [K06478; EC 3.1.3.48]
* FCGR1A (105709925): (RefSeq) high affinity immunoglobulin gamma Fc receptor I [K06498]
* LAT (105725422): linker for activation of T cells family member 1 [K07362]
* RAC2 (105733767): Ras-related C3 botulinum toxin substrate 2 [K07860]
* ARF6 (105719935): (RefSeq) ADP-ribosylation factor 6 [K07941]
* NCF1 (105714925): (RefSeq) neutrophil cytosol factor 1 [K08011]
* GAB2 (105728973): GRB2-associated-binding protein 2 [K08091]
* HCK (105719252): (RefSeq) tyrosine-protein kinase HCK isoform X1 [K08893; EC 2.7.10.2]
* ASAP2 (105707768): (RefSeq) arf-GAP with SH3 domain, ANK repeat and PH domain-containing protein 2 isoform X1 [K12488]
* ASAP3 (105708611): (RefSeq) arf-GAP with SH3 domain, ANK repeat and PH domain-containing protein 3 isoform X1 [K12488]
* ASAP1 (105723799): (RefSeq) arf-GAP with SH3 domain, ANK repeat and PH domain-containing protein 1 isoform X1 [K12488]
* MYO10 (105733026): myosin X [K12559]
* FCGR2B (105715304): (RefSeq) low affinity immunoglobulin gamma Fc region receptor II-b isoform X1 [K12560]
* 105732474: low affinity immunoglobulin gamma Fc region receptor II-b-like [K12560]
* MARCKS (105722714): myristoylated alanine-rich C-kinase substrate [K12561]
* BIN1 (105724013): (RefSeq) myc box-dependent-interacting protein 1 isoform X4 [K12562]
* AMPH (105731802): (RefSeq) amphiphysin isoform X1 [K12562]
* MARCKSL1 (105709108): MARCKS-related protein [K13536]
* DOCK1 (105725212): (RefSeq) dedicator of cytokinesis protein 1 isoform X1 [K13708]
* INPPL1 (105720071): (RefSeq) phosphatidylinositol 3,4,5-trisphosphate 5-phosphatase 2 isoform X1 [K15909; EC 3.1.3.86]
* PLA2G4F (105710076): cytosolic phospholipase A2 zeta [K16342; EC 3.1.1.4]
* PLA2G4A (105711755): cytosolic phospholipase A2 [K16342; EC 3.1.1.4]
* PLA2G4D (105724074): cytosolic phospholipase A2 delta [K16342; EC 3.1.1.4]
* PLA2G4E (105724095): cytosolic phospholipase A2 epsilon isoform X1 [K16342; EC 3.1.1.4]
* PLA2G4B (105724098): cytosolic phospholipase A2 beta isoform X1 [K16342; EC 3.1.1.4]
* PLA2G6 (105721747): 85/88 kDa calcium-independent phospholipase A2 isoform X1 [K16343; EC 3.1.1.4]
* ACTR2 (105734408): (RefSeq) actin-related protein 2 isoform X1 [K17260]
* PRKCE (105716048): protein kinase C epsilon type isoform X1 [K18050; EC 2.7.11.13]
* ACTR3B (105710395): (RefSeq) actin-related protein 3B isoform X2 [K18584]
* ACTR3 (105728157): (RefSeq) actin-related protein 3 [K18584]
* PRKCB (105725611): protein kinase C beta type isoform X1 [K19662; EC 2.7.11.13]
* PRKCG (105732524): protein kinase C gamma type isoform X1 [K19663; EC 2.7.11.13]
* DNM2 (105705953): (RefSeq) dynamin-2 isoform X1 [K23484; EC 3.6.5.5]

The pathway described above: Fc gamma R-mediated phagocytosis - Aotus nancymaae (Ma's night monkey)
KEGG pathway anan04666
Class: Organismal Systems > Immune system
